A KEGG organism pathway
Organism: Bacterioplanoides sp. SCSIO 12839 (Prokaryotes > Bacteria > other Gammaproteobacteria > Bacterioplanoides)
Genes are placed on KEGG's reference pathway by orthology. The organism may not use every step.
Only part of this genome's gene assignments is listed here.

Reactions:
* 3-Oxoadipyl-CoA => Succinyl-CoA + Acetyl-CoA. Succinyl-CoA + Acetyl-CoA <=> CoA + 3-Oxoadipyl-CoA (R00829, EC 2.3.1.16). Catalysed by acetyl-CoA acyltransferase: fadA (KFF03_06950).
* 2-Carboxy-2,5-dihydro-5-oxofuran-2-acetate <=> 2-Oxo-2,3-dihydrofuran-5-acetate. 2-Carboxy-2,5-dihydro-5-oxofuran-2-acetate <=> 2-Oxo-2,3-dihydrofuran-5-acetate + CO2 (R03470, EC 4.1.1.44). Catalysed by 4-carboxymuconolactone decarboxylase: KFF03_14265.
* 3-Hydroxypimeloyl-CoA => 3-Oxopimeloyl-CoA. 3-Hydroxypimeloyl-CoA + NAD+ <=> 3-Oxopimeloyl-CoA + NADH + H+ (R05305, EC 1.1.1.35). Catalysed by 3-hydroxyacyl-CoA dehydrogenase / enoyl-CoA hydratase / 3-hydroxybutyryl-CoA epimerase / enoyl-CoA isomerase: fadB (KFF03_06945).
* 3-Oxopimeloyl-CoA => Glutaryl-CoA. 3-Oxopimeloyl-CoA + CoA <=> Glutaryl-CoA + Acetyl-CoA (R05586, EC 2.3.1.16). Catalysed by acetyl-CoA acyltransferase: fadA.
* Crotonoyl-CoA => (S)-3-Hydroxybutanoyl-CoA. (S)-3-Hydroxybutanoyl-CoA <=> Crotonoyl-CoA + H2O (R03026, EC 4.2.1.17). Catalysed by 3-hydroxyacyl-CoA dehydrogenase / enoyl-CoA hydratase / 3-hydroxybutyryl-CoA epimerase / enoyl-CoA isomerase: fadB.
* Acetoacetyl-CoA => Acetyl-CoA. 2 Acetyl-CoA <=> CoA + Acetoacetyl-CoA (R00238, EC 2.3.1.16, 2.3.1.9). Catalysed by acetyl-CoA C-acetyltransferase: KFF03_04370, KFF03_07165, KFF03_16745; acetyl-CoA acyltransferase: fadA.
* Glutaconyl-1-CoA => Crotonoyl-CoA. Glutaconyl-1-CoA <=> Crotonoyl-CoA + CO2 (R03028, EC 1.3.8.6, 7.2.4.5). Catalysed by carboxybiotin decarboxylase: KFF03_12970.

This pathway is Benzoate degradation - Bacterioplanoides sp. SCSIO 12839.
KEGG pathway bacz00362
Class: Metabolism > Xenobiotics biodegradation and metabolism
